Organism: Mus musculus
Source: Rat Genome Database disease ontology annotations
Evidence codes: ISO sequence orthology

Genes annotated directly (2):
- Greb1l (growth regulation by estrogen in breast cancer-like): ISO from OMIM; ISO from ClinVar PMID:25741868
- Myo7a (myosin VIIA): ISO from ClinVar PMID:24033266

Disease: autosomal dominant nonsyndromic deafness 80
An autosomal dominant nonsyndromic deafness characterized by congenital deafness associated with absent or malformed cochleae and eighth cranial nerves that has material basis in heterozygous mutation in the GREB1L gene on chromosome 18q11.
Identifier: DOID:0070602
Synonyms: autosomal dominant deafness 80; DFNA80; HEARING LOSS, AUTOSOMAL DOMINANT 80
Parent terms: is a autosomal dominant nonsyndromic deafness
